Organism: Rattus norvegicus (translated from human by orthology)
Evidence: text mining, prediction, high-throughput screens or automatic expansion of pathway diagrams; not curated as such by hand

Text-mined or predicted regulation:
1. Tfe3 induces transcription of [this gene product] [ExTRI, GEREDB; PMID 10497181, 11473618]
2. A6HC66 induces transcription of [this gene product] [GEREDB; PMID 17606764]
3. Tfap2a induces transcription of [this gene product] [ExTRI; PMID 10710545]
4. Transcription factors without a cited paper, each regulates transcription of [this gene product]: A0A8I5ZMQ8, Ets1, Mitf, Tfap2c [PAZAR, DoRothEA confidence D]; Hinfp, Satb1, Tead2, Zfp644 [ReMap, DoRothEA confidence D]; Hnf4a [HOCOMOCO, PAZAR, DoRothEA confidence C]

Target: Slc34a1
Identifier: Q06496
Protein name: Sodium-dependent phosphate transport protein 2A